AGORA2 Leuconostoc citreum LBAE E16: Valine, leucine, and isoleucine metabolism
Organism: Leuconostoc citreum LBAE E16
13 reactions and 8 genes.
Reactions are grouped by the subsystem they have in other AGORA2 strains.

reaction | equation | compartment | EC | gene rule | PMID
2-Acetolactate pyruvate-lyase (carboxylating) | (S)-2-Acetolactate + Thiamine diphosphate <=> Hydroxy ethyl Thiamin diphosphate + Pyruvate | cytoplasm | 2.2.1.6 | LEUCOE16_RS07670 | -
pyruvatethiamin diphosphate acetaldehydetransferase | proton + Pyruvate + Thiamine diphosphate => Carbon dioxide + Hydroxy ethyl Thiamin diphosphate | cytoplasm | 2.2.1.6 | LEUCOE16_RS07670 or (LEUCOE16_RS07560 and unknown gene) | -
Isoleucine Transaminase | 2-Oxoglutarate + L-isoleucine <=> 3-methyl-2-oxopentanoate + L-glutamate | cytoplasm | 2.6.1.42 | LEUCOE16_RS03440 | -
2-oxoisovalerate dehydrogenase (acylating; 3-methyl-2-oxopentanoate) | 3-methyl-2-oxopentanoate + Coenzyme A + Nicotinamide adenine dinucleotide => 2-methylbutanoyl-CoA(4-) + Carbon dioxide + Nicotinamide adenine dinucleotide - reduced | cytoplasm | 1.2.1.25 | - | -
Leucine Transaminase | 2-Oxoglutarate + L-leucine <=> 4-methyl-2-oxopentanoate + L-glutamate | cytoplasm | 2.6.1.42, 2.6.1.6, 2.6.1.67 | LEUCOE16_RS03440 | -
2-oxoisovalerate dehydrogenase (acylating; 4-methyl-2-oxopentaoate) | 4-methyl-2-oxopentanoate + Coenzyme A + Nicotinamide adenine dinucleotide <=> Carbon dioxide + Isovaleryl-CoA + Nicotinamide adenine dinucleotide - reduced | cytoplasm | 1.2.1.25 | - | -
Valine Transaminase | 2-Oxoglutarate + L-valine <=> 3-methyl-2-oxobutanoate + L-glutamate | cytoplasm | 2.6.1.42, 2.6.1.6 | LEUCOE16_RS03440 | -
3-methyl-2-oxobutanoate synthase | 3-Carboxy-3-hydroxy-4-methylpentanoate + Coenzyme A + proton <=> 3-methyl-2-oxobutanoate + Acetyl-CoA + Water | cytoplasm | 2.3.3.13, 4.1.3.12 | LEUCOE16_RS00760 | -
3-isopropylmalate dehydrogenase (EC 1.1.1.85) | 3-Carboxy-2-hydroxy-4-methylpentanoate + Nicotinamide adenine dinucleotide <=> 3-Carboxy-4-methyl-2-oxopentanoate + proton + Nicotinamide adenine dinucleotide - reduced | cytoplasm | 1.1.1.85 | LEUCOE16_RS00755 | -
3-isopropylmalate dehydratase | 3-Carboxy-2-hydroxy-4-methylpentanoate <=> 2-Isopropylmaleate + Water | cytoplasm | 4.2.1.33 | LEUCOE16_RS00745 or LEUCOE16_RS00750 or (LEUCOE16_RS00745 and LEUCOE16_RS00750) | -
2-isopropylmalate hydratase | 2-Isopropylmaleate + Water <=> 3-Carboxy-3-hydroxy-4-methylpentanoate | cytoplasm | 4.2.1.33 | LEUCOE16_RS00745 or LEUCOE16_RS00750 or (LEUCOE16_RS00750 and LEUCOE16_RS00745) | -
Lipoamide synthase | S-Acetyldihydrolipoamide + Thiamine diphosphate => Hydroxy ethyl Thiamin diphosphate + lipoamide | cytoplasm | 1.2.4.1 | LEUCOE16_RS07560 and unknown gene | -
2-Methylacetyl-CoA thiolase | 2-methylacetoacetyl-CoA(4-) + Coenzyme A => Acetyl-CoA + Propanoyl-CoA | cytoplasm | 2.3.1.16 | LEUCOE16_RS08570 | -

Genes: LEUCOE16_RS00760, LEUCOE16_RS07670, LEUCOE16_RS07560, LEUCOE16_RS03440, LEUCOE16_RS00755, LEUCOE16_RS00745, LEUCOE16_RS00750, LEUCOE16_RS08570